Organism: Acer truncatum
Source: MapMan bin assignment (PLAZA 5.0)

Genes assigned to this bin (2):
- Atru.chr12.1886
- Atru.chr5.1398

MapMan bin: RNA processing > pre-mRNA splicing > U1/U2/U4/U5-associated Sm accessory ribonucleoprotein complex > component Sm-D1
Identifier: 16.2.2.2
Parent bin: RNA processing > pre-mRNA splicing > U1/U2/U4/U5-associated Sm accessory ribonucleoprotein complex
